Pathway: Bacterial secretion system - Pelolinea submarina
KEGG pathway psub03070
Organism: Pelolinea submarina (Prokaryotes > Bacteria > Chloroflexota > Pelolinea)
Projected from a reference pathway through KEGG orthologs, so not all of it need apply to this organism.
Class: Environmental Information Processing > Membrane transport

[Genes]
- Pelsub_P0053: preprotein translocase subunit SecA [K03070; EC 7.4.2.8]
